3-deoxy-D-manno-octulosonate biosynthesis in Sphingobacterium corticibacterium

Class: Carbohydrate biosynthesis. Proteins placed by automatic annotation (unreviewed entries).

Sub-pathway: 3-deoxy-D-manno-octulosonate from D-ribulose 5-phosphate
Step 2 of 3: 3-deoxy-8-phosphooctulonate synthase (EC 2.5.1.55). Genes: EWE74_01570 (A0A4Q6XXN0)
  D-arabinose 5-phosphate + phosphoenolpyruvate + H2O = 3-deoxy-alpha-D-manno-2-octulosonate-8-phosphate + phosphate [RHEA:14053]
